Organism: Galdieria sulphuraria
Source: MapMan bin assignment (Mercator4 X4, Ensembl Plants 39)

Genes assigned to this bin (8):
Gasu_50480, Gasu_50490, Gasu_17800, Gasu_42210, Gasu_64070, Gasu_17790, Gasu_33520, Gasu_32860

MapMan bin: Redox homeostasis > hydrogen peroxide removal > ascorbate-glutathione cycle > ascorbate peroxidase (APX)
Identifier: 10.4.1.1
Parent bin: Redox homeostasis > hydrogen peroxide removal > ascorbate-glutathione cycle
